MapMan bin: Protein homeostasis > ubiquitin-proteasome system > ubiquitin-fold protein deconjugation > SUMO deconjugation
Species: Pisum sativum
Database: MapMan bin assignment (PLAZA 5.0)
Identifier: 19.2.3.2
Parent bin: Protein homeostasis > ubiquitin-proteasome system > ubiquitin-fold protein deconjugation
Child terms with annotated genes: Protein homeostasis > ubiquitin-proteasome system > ubiquitin-fold protein deconjugation > SUMO deconjugation > protease (ELS) (2); Protein homeostasis > ubiquitin-proteasome system > ubiquitin-fold protein deconjugation > SUMO deconjugation > protease (SPF) (4); Protein homeostasis > ubiquitin-proteasome system > ubiquitin-fold protein deconjugation > SUMO deconjugation > protease (OTS) (1); Protein homeostasis > ubiquitin-proteasome system > ubiquitin-fold protein deconjugation > SUMO deconjugation > protease (FUG) (1); Protein homeostasis > ubiquitin-proteasome system > ubiquitin-fold protein deconjugation > SUMO deconjugation > peptidase (DeSI) (1)

Protein homeostasis > ubiquitin-proteasome system > ubiquitin-fold protein deconjugation > SUMO deconjugation > protease (ELS) (2):
Psat1g154240, Psat4g027320

Protein homeostasis > ubiquitin-proteasome system > ubiquitin-fold protein deconjugation > SUMO deconjugation > protease (SPF) (4):
- Psat5g046880
- Psat1g095800
- Psat1g215560
- Psat2g064720

Protein homeostasis > ubiquitin-proteasome system > ubiquitin-fold protein deconjugation > SUMO deconjugation > protease (OTS) (1):
- Psat4g125280

Protein homeostasis > ubiquitin-proteasome system > ubiquitin-fold protein deconjugation > SUMO deconjugation > protease (FUG) (1):
Psat5g141920

Protein homeostasis > ubiquitin-proteasome system > ubiquitin-fold protein deconjugation > SUMO deconjugation > peptidase (DeSI) (1):
- Psat3g145080
